Coenzyme metabolism > tetrapyrrol biosynthesis > siroheme biosynthesis > uroporphyrinogen III methyltransferase
Coffea canephora, MapMan bin assignment (PLAZA 5.0)

Identifier: 7.12.3.1
Parent bin: Coenzyme metabolism > tetrapyrrol biosynthesis > siroheme biosynthesis

Genes assigned to this bin (1):
- Cc02_g27320
